Pathway: Vitamin B6 metabolism - Corvus cornix (hooded crow)
KEGG pathway ccw00750
Organism: Corvus cornix (hooded crow) (Eukaryotes > Animals > Birds > Passeriformes)
The steps and any description are KEGG's general ones. This genome's genes are matched to them by orthology.
Class: Metabolism > Metabolism of cofactors and vitamins

Reactions
  2-Oxo-3-hydroxy-4-phosphobutanoate <=> O-Phospho-4-hydroxy-L-threonine. O-Phospho-4-hydroxy-L-threonine + 2-Oxoglutarate <=> 2-Oxo-3-hydroxy-4-phosphobutanoate + L-Glutamate (R05085, EC 2.6.1.52). Catalysed by phosphoserine aminotransferase: PSAT1 (104691991).
  Pyridoxal => Pyridoxal phosphate. ATP + Pyridoxal <=> ADP + Pyridoxal phosphate (R00174, EC 2.7.1.35). Catalysed by pyridoxine kinase: PDXK (104686359).
  Pyridoxal phosphate => Pyridoxal. Pyridoxal phosphate + H2O <=> Pyridoxal + Orthophosphate (R00173, EC 3.1.3.74). Catalysed by pyridoxal phosphatase: PDXP (104696513); pyridoxal phosphate phosphatase PHOSPHO2: PHOSPHO2 (104693891).
  Pyridoxal => 4-Pyridoxate. Pyridoxal + Oxygen + H2O <=> 4-Pyridoxate + Hydrogen peroxide (R01709, EC 1.2.3.1). Catalysed by aldehyde oxidase: AOX1 (104693769).
  Pyridoxine => Pyridoxine phosphate. ATP + Pyridoxine <=> ADP + Pyridoxine phosphate (R01909, EC 2.7.1.35). Catalysed by pyridoxine kinase: PDXK.
  Pyridoxine phosphate => Pyridoxine. Pyridoxine + Orthophosphate <=> Pyridoxine phosphate + H2O (R01911, EC 3.1.3.74). Catalysed by pyridoxal phosphatase: PDXP; pyridoxal phosphate phosphatase PHOSPHO2: PHOSPHO2.
  Pyridoxamine => Pyridoxamine phosphate. ATP + Pyridoxamine <=> ADP + Pyridoxamine phosphate (R02493, EC 2.7.1.35). Catalysed by pyridoxine kinase: PDXK.
  Pyridoxamine phosphate => Pyridoxamine. Pyridoxamine + Orthophosphate <=> Pyridoxamine phosphate + H2O (R02494, EC 3.1.3.74). Catalysed by pyridoxal phosphatase: PDXP; pyridoxal phosphate phosphatase PHOSPHO2: PHOSPHO2.
